Fatty acid degradation - Bordetella flabilis
KEGG pathway bfz00071
Organism: Bordetella flabilis (Prokaryotes > Bacteria > Betaproteobacteria > Bordetella)
Genes are placed on KEGG's reference pathway by orthology. The organism may not use every step.
Class: Metabolism > Lipid metabolism

beta-Oxidation (module M00087, complete in this genome)
1. Palmitoyl-CoA => trans-Hexadec-2-enoyl-CoA. Palmitoyl-CoA + FAD <=> trans-Hexadec-2-enoyl-CoA + FADH2 (R01279, EC 1.3.8.7). Catalysed by acyl-CoA dehydrogenase: BAU07_00035, BAU07_03145, BAU07_22930, BAU07_23715.
2. trans-Hexadec-2-enoyl-CoA <=> (S)-3-Hydroxyhexadecanoyl-CoA. (S)-3-Hydroxyhexadecanoyl-CoA <=> trans-Hexadec-2-enoyl-CoA + H2O (R04738, EC 4.2.1.17). Catalysed by enoyl-CoA hydratase: BAU07_23880.
3. (S)-3-Hydroxyhexadecanoyl-CoA <=> 3-Oxopalmitoyl-CoA. (S)-3-Hydroxyhexadecanoyl-CoA + NAD+ <=> 3-Oxopalmitoyl-CoA + NADH + H+ (R04737, EC 1.1.1.35). Catalysed by 3-hydroxyacyl-CoA dehydrogenase: BAU07_24935.
4. 3-Oxopalmitoyl-CoA <=> Tetradecanoyl-CoA + Acetyl-CoA. Tetradecanoyl-CoA + Acetyl-CoA <=> CoA + 3-Oxopalmitoyl-CoA (R03991, EC 2.3.1.16). Catalysed by acetyl-CoA acyltransferase: BAU07_24930.
5. Tetradecanoyl-CoA => trans-Tetradec-2-enoyl-CoA. Tetradecanoyl-CoA + FAD <=> trans-Tetradec-2-enoyl-CoA + FADH2 (R03990, EC 1.3.8.7). Catalysed by acyl-CoA dehydrogenase: BAU07_00035, BAU07_03145, BAU07_22930, BAU07_23715.
6. trans-Tetradec-2-enoyl-CoA <=> (S)-3-Hydroxytetradecanoyl-CoA. (S)-3-Hydroxytetradecanoyl-CoA <=> trans-Tetradec-2-enoyl-CoA + H2O (R04740, EC 4.2.1.17). Catalysed by enoyl-CoA hydratase: BAU07_23880.
7. (S)-3-Hydroxytetradecanoyl-CoA <=> 3-Oxotetradecanoyl-CoA. (S)-3-Hydroxytetradecanoyl-CoA + NAD+ <=> 3-Oxotetradecanoyl-CoA + NADH (R04739, EC 1.1.1.35). Catalysed by 3-hydroxyacyl-CoA dehydrogenase: BAU07_24935.
8. 3-Oxotetradecanoyl-CoA <=> Lauroyl-CoA + Acetyl-CoA. Lauroyl-CoA + Acetyl-CoA <=> CoA + 3-Oxotetradecanoyl-CoA (R03858, EC 2.3.1.16). Catalysed by acetyl-CoA acyltransferase: BAU07_24930.
9. Lauroyl-CoA => 2-trans-Dodecenoyl-CoA. Lauroyl-CoA + FAD <=> 2-trans-Dodecenoyl-CoA + FADH2 (R03857, EC 1.3.8.7). Catalysed by acyl-CoA dehydrogenase: BAU07_00035, BAU07_03145, BAU07_22930, BAU07_23715.
10. 2-trans-Dodecenoyl-CoA <=> (S)-3-Hydroxydodecanoyl-CoA. (S)-3-Hydroxydodecanoyl-CoA <=> 2-trans-Dodecenoyl-CoA + H2O (R04170, EC 4.2.1.17). Catalysed by enoyl-CoA hydratase: BAU07_23880.
11. (S)-3-Hydroxydodecanoyl-CoA <=> 3-Oxododecanoyl-CoA. (S)-3-Hydroxydodecanoyl-CoA + NAD+ <=> 3-Oxododecanoyl-CoA + NADH + H+ (R04741, EC 1.1.1.35). Catalysed by 3-hydroxyacyl-CoA dehydrogenase: BAU07_24935.
12. 3-Oxododecanoyl-CoA <=> Decanoyl-CoA + Acetyl-CoA. Decanoyl-CoA + Acetyl-CoA <=> CoA + 3-Oxododecanoyl-CoA (R04742, EC 2.3.1.16). Catalysed by acetyl-CoA acyltransferase: BAU07_24930.
13. Decanoyl-CoA => trans-Dec-2-enoyl-CoA. Decanoyl-CoA + FAD <=> trans-Dec-2-enoyl-CoA + FADH2 (R04754, EC 1.3.8.7). Catalysed by acyl-CoA dehydrogenase: BAU07_00035, BAU07_03145, BAU07_22930, BAU07_23715.
14. trans-Dec-2-enoyl-CoA <=> (S)-Hydroxydecanoyl-CoA. (S)-Hydroxydecanoyl-CoA <=> trans-Dec-2-enoyl-CoA + H2O (R04744, EC 4.2.1.17). Catalysed by enoyl-CoA hydratase: BAU07_23880.
15. (S)-Hydroxydecanoyl-CoA <=> 3-Oxodecanoyl-CoA. (S)-Hydroxydecanoyl-CoA + NAD+ <=> 3-Oxodecanoyl-CoA + NADH + H+ (R04743, EC 1.1.1.35). Catalysed by 3-hydroxyacyl-CoA dehydrogenase: BAU07_24935.
16. 3-Oxodecanoyl-CoA <=> Octanoyl-CoA + Acetyl-CoA. Octanoyl-CoA + Acetyl-CoA <=> CoA + 3-Oxodecanoyl-CoA (R03778, EC 2.3.1.16). Catalysed by acetyl-CoA acyltransferase: BAU07_24930.
17. Octanoyl-CoA => trans-Oct-2-enoyl-CoA. Octanoyl-CoA + FAD <=> trans-Oct-2-enoyl-CoA + FADH2 (R03777, EC 1.3.8.7). Catalysed by acyl-CoA dehydrogenase: BAU07_00035, BAU07_03145, BAU07_22930, BAU07_23715.
18. trans-Oct-2-enoyl-CoA <=> (S)-3-Hydroxyoctanoyl-CoA. (S)-3-Hydroxyoctanoyl-CoA <=> trans-Oct-2-enoyl-CoA + H2O (R04746, EC 4.2.1.17). Catalysed by enoyl-CoA hydratase: BAU07_23880.
19. (S)-3-Hydroxyoctanoyl-CoA <=> 3-Oxooctanoyl-CoA. (S)-3-Hydroxyoctanoyl-CoA + NAD+ <=> 3-Oxooctanoyl-CoA + NADH + H+ (R04745, EC 1.1.1.35). Catalysed by 3-hydroxyacyl-CoA dehydrogenase: BAU07_24935.
20. 3-Oxooctanoyl-CoA <=> Hexanoyl-CoA + Acetyl-CoA. Hexanoyl-CoA + Acetyl-CoA <=> CoA + 3-Oxooctanoyl-CoA (R04747, EC 2.3.1.16). Catalysed by acetyl-CoA acyltransferase: BAU07_24930.
21. Hexanoyl-CoA => trans-Hex-2-enoyl-CoA. Hexanoyl-CoA + FAD <=> trans-Hex-2-enoyl-CoA + FADH2 (R04751, EC 1.3.8.7). Catalysed by acyl-CoA dehydrogenase: BAU07_00035, BAU07_03145, BAU07_22930, BAU07_23715.
22. trans-Hex-2-enoyl-CoA <=> (S)-Hydroxyhexanoyl-CoA. (S)-Hydroxyhexanoyl-CoA <=> trans-Hex-2-enoyl-CoA + H2O (R04749, EC 4.2.1.17). Catalysed by enoyl-CoA hydratase: BAU07_23880.
23. (S)-Hydroxyhexanoyl-CoA <=> 3-Oxohexanoyl-CoA. (S)-Hydroxyhexanoyl-CoA + NAD+ <=> 3-Oxohexanoyl-CoA + NADH + H+ (R04748, EC 1.1.1.35). Catalysed by 3-hydroxyacyl-CoA dehydrogenase: BAU07_24935.
24. 3-Oxohexanoyl-CoA <=> Butanoyl-CoA + Acetyl-CoA. Acetyl-CoA + Butanoyl-CoA <=> CoA + 3-Oxohexanoyl-CoA (R01177, EC 2.3.1.16, 2.3.1.9). Catalysed by acetyl-CoA C-acetyltransferase: BAU07_00385, BAU07_02215, BAU07_02360, BAU07_17795; acetyl-CoA acyltransferase: BAU07_24930.
25. Butanoyl-CoA => Crotonoyl-CoA. Butanoyl-CoA + FAD <=> FADH2 + Crotonoyl-CoA (R01175, EC 1.3.8.7). Catalysed by acyl-CoA dehydrogenase: BAU07_00035, BAU07_03145, BAU07_22930, BAU07_23715.
26. Crotonoyl-CoA <=> (S)-3-Hydroxybutanoyl-CoA. (S)-3-Hydroxybutanoyl-CoA <=> Crotonoyl-CoA + H2O (R03026, EC 4.2.1.17). Catalysed by enoyl-CoA hydratase: BAU07_23880.
27. (S)-3-Hydroxybutanoyl-CoA <=> Acetoacetyl-CoA. (S)-3-Hydroxybutanoyl-CoA + NAD+ <=> Acetoacetyl-CoA + NADH + H+ (R01975, EC 1.1.1.35). Catalysed by 3-hydroxyacyl-CoA dehydrogenase: BAU07_24935.
28. Acetoacetyl-CoA <=> Acetyl-CoA. 2 Acetyl-CoA <=> CoA + Acetoacetyl-CoA (R00238, EC 2.3.1.16, 2.3.1.9). Catalysed by acetyl-CoA C-acetyltransferase: BAU07_00385, BAU07_02215, BAU07_02360, BAU07_17795; acetyl-CoA acyltransferase: BAU07_24930.

Further reactions
Hexadecanoic acid <=> Palmitoyl-CoA. ATP + Hexadecanoic acid + CoA <=> AMP + Palmitoyl-CoA + Diphosphate (R01280, EC 6.2.1.3). Catalysed by long-chain-fatty-acid---CoA ligase: BAU07_01905, BAU07_06095, BAU07_12970, BAU07_13980, BAU07_19820, BAU07_24375.
Glutaryl-CoA => Crotonoyl-CoA. Glutaryl-CoA + FAD <=> FADH2 + Crotonoyl-CoA + CO2 (R02487, EC 1.3.8.6). Catalysed by glutaryl-CoA dehydrogenase: BAU07_21195.
Primary alcohol <=> Aldehyde. Primary alcohol + NAD+ <=> Aldehyde + NADH + H+ (R00623, EC 1.1.1.1). Catalysed by S-(hydroxymethyl)glutathione dehydrogenase / alcohol dehydrogenase: BAU07_00780.
Aldehyde <=> Fatty acid. Aldehyde + NAD+ + H2O <=> Fatty acid + NADH + H+ (R00631, EC 1.2.1.3). Catalysed by aldehyde dehydrogenase (NAD+): BAU07_00300.
Oxidized rubredoxin => Reduced rubredoxin. 2 Reduced rubredoxin + NAD+ + H+ <=> 2 Oxidized rubredoxin + NADH (R02000, EC 1.18.1.3). Catalysed by 3-phenylpropionate/trans-cinnamate dioxygenase ferredoxin reductase component: BAU07_14165, BAU07_22110.

Modules complete in this genome
beta-Oxidation, acyl-CoA synthesis (M00086)
beta-Oxidation (M00087)
